MapMan bin: Cellular respiration > oxidative phosphorylation
Species: Manihot esculenta
Database: MapMan bin assignment (MapMan store resource 540)
Identifier: 2.4
Parent bin: Cellular respiration
Child terms with annotated genes: Cellular respiration > oxidative phosphorylation > NADH dehydrogenase complex (86); Cellular respiration > oxidative phosphorylation > alternative NAD(P)H dehydrogenase activities (11); Cellular respiration > oxidative phosphorylation > cytochrome c reductase complex (19); Cellular respiration > oxidative phosphorylation > cytochrome c (12); Cellular respiration > oxidative phosphorylation > cytochrome c oxidase complex (36); Cellular respiration > oxidative phosphorylation > ATP synthase complex (32)

Cellular respiration > oxidative phosphorylation > NADH dehydrogenase complex (86):
- yp_009709934.1
- LOC110609220 (NADH dehydrogenase [ubiquinone] 1 beta subcomplex subunit 8, mitochondrial)
- LOC110622827 (NADH dehydrogenase [ubiquinone] iron-sulfur protein 6, mitochondrial)
- LOC110626551 (probable complex I intermediate-associated protein 30)
- LOC110630573 (NADH dehydrogenase [ubiquinone] iron-sulfur protein 4, mitochondrial)
- LOC110612216 (NADH dehydrogenase [ubiquinone] iron-sulfur protein 7, mitochondrial)
- LOC110605315 (NADH dehydrogenase (ubiquinone) complex I, assembly factor 6)
- yp_009709919.1
- LOC110622847 (outer envelope pore protein 16-3, chloroplastic/mitochondrial)
- LOC110610527 (uncharacterized LOC110610527)
- LOC110610512 (NADH dehydrogenase [ubiquinone] 1 alpha subcomplex subunit 13-B)
- LOC110625927 (NADH dehydrogenase [ubiquinone] 1 alpha subcomplex subunit 6)
- manes.09g078600
- LOC110630740 (NADH dehydrogenase [ubiquinone] flavoprotein 2, mitochondrial)
- LOC110614727 (NADH dehydrogenase [ubiquinone] 1 beta subcomplex subunit 2)
- LOC110629557 (uncharacterized LOC110629557)
- LOC110628330 (NADH dehydrogenase [ubiquinone] flavoprotein 1, mitochondrial)
- LOC110604358 (protein arginine methyltransferase NDUFAF7, mitochondrial)
- LOC110615505 (NADH dehydrogenase [ubiquinone] 1 alpha subcomplex assembly factor 3)
- LOC110606567 (putative methyltransferase At1g22800, mitochondrial)
- LOC110618303 (uncharacterized LOC110618303)
- LOC110615836 (uncharacterized LOC110615836)
- LOC110614390 (NADH dehydrogenase [ubiquinone] 1 beta subcomplex subunit 10-B)
- LOC110610379 (NADH dehydrogenase [ubiquinone] 1 alpha subcomplex subunit 8-B)
- LOC110600701 (NADH dehydrogenase [ubiquinone] 1 beta subcomplex subunit 7-like)
- yp_009709917.1
- yp_009709931.1
- LOC110600402 (gamma carbonic anhydrase-like 2, mitochondrial)
- yp_009709912.1
- LOC110601886 (uncharacterized LOC110601886)
- LOC110614616 (uncharacterized LOC110614616)
- LOC110620353 (NADH dehydrogenase [ubiquinone] 1 alpha subcomplex subunit 2)
- LOC110630021 (uncharacterized LOC110630021)
- yp_009709921.1
- manes.14g164300
- LOC110604531 (NADH dehydrogenase [ubiquinone] 1 beta subcomplex subunit 7-like)
- LOC110621629 (outer envelope pore protein 16-3, chloroplastic/mitochondrial)
- LOC110614768 (NADH dehydrogenase [ubiquinone] iron-sulfur protein 5-B)
- LOC110612588 (NADH dehydrogenase [ubiquinone] iron-sulfur protein 5-B)
- LOC110621256 (probable NADH dehydrogenase [ubiquinone] 1 alpha subcomplex subunit 12)
- yp_009709927.1
- LOC110606666 (gamma carbonic anhydrase 1, mitochondrial)
- LOC110608977 (NADH dehydrogenase [ubiquinone] iron-sulfur protein 1, mitochondrial)
- LOC110626388 (uncharacterized LOC110626388)
- yp_009709915.1
- LOC110599960 (probable NADH dehydrogenase [ubiquinone] 1 alpha subcomplex subunit 5, mitochondrial)
- LOC110628631 (NADH dehydrogenase [ubiquinone] 1 alpha subcomplex subunit 9, mitochondrial)
- LOC122723432 (uncharacterized LOC122723432)
- LOC110629397 (putidaredoxin)
- LOC110617428 (NADH dehydrogenase [ubiquinone] 1 beta subcomplex subunit 10-B)
- LOC110627792 (uncharacterized LOC110627792)
- LOC110611757 (uncharacterized LOC110611757)
- LOC110629079 (NADH dehydrogenase [ubiquinone] 1 alpha subcomplex subunit 9, mitochondrial)
- LOC110626185 (NADH-quinone oxidoreductase subunit B)
- LOC110603838 (NADH dehydrogenase [ubiquinone] iron-sulfur protein 7, mitochondrial)
- LOC110621915 (uncharacterized LOC110621915)
- manes.12g115200
- manes.06g013700
- LOC110616057 (NADH dehydrogenase [ubiquinone] iron-sulfur protein 4, mitochondrial)
- yp_009709941.1
- LOC122723639 (uncharacterized LOC122723639)
- LOC110615758 (gamma carbonic anhydrase 1, mitochondrial)
- manes.01g120700
- LOC110621266 (gamma carbonic anhydrase 1, mitochondrial)
- LOC110613449 (NADH dehydrogenase [ubiquinone] 1 beta subcomplex subunit 9)
- LOC110611411 (NADH dehydrogenase [ubiquinone] 1 alpha subcomplex assembly factor 2)
- LOC122721749 (uncharacterized LOC122721749)
- LOC110625912 (NADH dehydrogenase [ubiquinone] 1 beta subcomplex subunit 9)
- LOC122724679 (NADH dehydrogenase [ubiquinone] 1 alpha subcomplex subunit 1-like)
- manes.01g244800
- LOC110601067 (NADH dehydrogenase [ubiquinone] iron-sulfur protein 8-B, mitochondrial)
- LOC110615711 (uncharacterized LOC110615711)
- LOC110605247 (NADH dehydrogenase [ubiquinone] iron-sulfur protein 8-B, mitochondrial)
- LOC110629002 (NADH dehydrogenase [ubiquinone] 1 beta subcomplex subunit 8, mitochondrial)
- manes.12g011400
- LOC110628093 (ferredoxin-2, mitochondrial)
- LOC110617089 (uncharacterized LOC110617089)
- LOC110618080 (probable NADH dehydrogenase [ubiquinone] 1 alpha subcomplex subunit 5, mitochondrial)
- LOC110620308 (uncharacterized LOC110620308)
- LOC110613174 (NADH dehydrogenase [ubiquinone] 1 alpha subcomplex subunit 6)
- LOC110611346 (NADH dehydrogenase [ubiquinone] flavoprotein 2, mitochondrial)
- LOC110613664 (uncharacterized protein At2g27730, mitochondrial)
- LOC110602464 (NADH dehydrogenase [ubiquinone] 1 alpha subcomplex subunit 13-B)
- LOC110618069 (gamma carbonic anhydrase-like 2, mitochondrial)
- LOC110621342 (NADH dehydrogenase [ubiquinone] 1 alpha subcomplex subunit 1)
- LOC110601650 (NADH dehydrogenase [ubiquinone] 1 alpha subcomplex subunit 8-B)

Cellular respiration > oxidative phosphorylation > alternative NAD(P)H dehydrogenase activities (11):
- LOC110624194 (alternative NAD(P)H-ubiquinone oxidoreductase C1, chloroplastic/mitochondrial)
- LOC110630234 (external alternative NAD(P)H-ubiquinone oxidoreductase B1, mitochondrial)
- LOC110630467 (external alternative NAD(P)H-ubiquinone oxidoreductase B2, mitochondrial)
- LOC110604560 (external alternative NAD(P)H-ubiquinone oxidoreductase B2, mitochondrial)
- LOC110603173 (internal alternative NAD(P)H-ubiquinone oxidoreductase A1, mitochondrial)
- LOC110603684 (internal alternative NAD(P)H-ubiquinone oxidoreductase A1, mitochondrial)
- LOC110617452 (ubiquinol oxidase, mitochondrial)
- LOC110620307 (mitochondrial uncoupling protein 1)
- LOC110609526 (internal alternative NAD(P)H-ubiquinone oxidoreductase A1, mitochondrial)
- LOC110621980 (mitochondrial uncoupling protein 1)
- LOC110606536 (mitochondrial uncoupling protein 2)

Cellular respiration > oxidative phosphorylation > cytochrome c reductase complex (19):
- LOC110626437 (cytochrome b-c1 complex subunit Rieske-4, mitochondrial)
- LOC110606052 (cytochrome b-c1 complex subunit 8)
- LOC110602514 (cytochrome c1-2, heme protein, mitochondrial)
- LOC110613886 (mitochondrial-processing peptidase subunit alpha)
- LOC110611786 (mitochondrial-processing peptidase subunit alpha)
- LOC110606630 (cytochrome b-c1 complex subunit 6-1, mitochondrial-like)
- LOC110610564 (cytochrome b-c1 complex subunit 7-2, mitochondrial)
- manes.10g002800
- LOC110604288 (cytochrome b-c1 complex subunit 7-2, mitochondrial)
- LOC110603433 (probable mitochondrial-processing peptidase subunit beta, mitochondrial)
- yp_009709918.1
- LOC110621701 (cytochrome b-c1 complex subunit Rieske-4, mitochondrial)
- manes.07g142200
- LOC110612627 (cytochrome b-c1 complex subunit Rieske-4, mitochondrial)
- LOC110630301 (probable mitochondrial-processing peptidase subunit beta, mitochondrial)
- LOC110625887 (mitochondrial-processing peptidase subunit alpha)
- LOC110607576 (cytochrome b-c1 complex subunit 6-1, mitochondrial)
- LOC122724394 (cytochrome b-c1 complex subunit 9, mitochondrial)
- LOC110605983 (cytochrome b-c1 complex subunit 6-1, mitochondrial)

Cellular respiration > oxidative phosphorylation > cytochrome c (12):
LOC110612880, LOC110617617, LOC110618718, LOC110625302, LOC110630674, manes.12g088200, manes.14g001100, manes.18g017700, yp_009709926.1, yp_009709928.1, yp_009709933.1, yp_009709942.1

Cellular respiration > oxidative phosphorylation > cytochrome c oxidase complex (36):
- LOC110626628 (uncharacterized LOC110626628)
- LOC110627038 (cytochrome c oxidase subunit 5b-1, mitochondrial)
- LOC110600282 (cytochrome c oxidase subunit 6b-2)
- manes.s090000
- LOC110628537 (mitochondrial inner membrane protein OXA1-like)
- manes.10g047000
- LOC110604788 (cytochrome c oxidase subunit 5C)
- LOC110621976 (protein SCO1 homolog 1, mitochondrial)
- LOC110603701 (cytochrome c oxidase assembly protein COX11, mitochondrial)
- LOC110614339 (cytochrome c oxidase subunit 5C)
- LOC110613300 (cytochrome c oxidase subunit 5C)
- yp_009709924.1
- yp_009709913.1
- LOC110613874 (cytochrome c oxidase subunit 5b-1, mitochondrial)
- LOC110622241 (uncharacterized LOC110622241)
- manes.18g064600
- LOC110623573 (uncharacterized LOC110623573)
- LOC110629467 (protein SCO1 homolog 2, mitochondrial)
- LOC110619986 (uncharacterized LOC110619986)
- LOC110618452 (uncharacterized LOC110618452)
- LOC110601615 (cytochrome c oxidase copper chaperone 1)
- LOC110618169 (surfeit locus protein 1)
- LOC110620037 (uncharacterized LOC110620037)
- LOC110613417 (uncharacterized LOC110613417)
- LOC110628163 (cytochrome c oxidase subunit 6a, mitochondrial)
- LOC110623859 (uncharacterized LOC110623859)
- LOC110627467 (protein SCO1 homolog 2, mitochondrial)
- LOC122723337 (cytochrome c oxidase copper chaperone 2-like)
- manes.14g071800
- manes.04g131800
- LOC110609269 (cytochrome c oxidase subunit 6b-1)
- manes.10g047100
- LOC110630902 (cytochrome c oxidase subunit 6b-2)
- LOC110614710 (cytochrome c oxidase subunit 5C)
- LOC110629808 (cytochrome c oxidase subunit 6a, mitochondrial)
- LOC110627010 (uncharacterized LOC110627010)

Cellular respiration > oxidative phosphorylation > ATP synthase complex (32):
LOC110600275, LOC110600843, LOC110602738, LOC110602945, LOC110603071, LOC110605533, LOC110605630, LOC110606590, LOC110611985, LOC110612952, LOC110615692, LOC110617342, LOC110618316, LOC110618328, LOC110618638, LOC110618650, LOC110624402, LOC110625314, LOC110625361, LOC110625938, LOC110627180, LOC110628718, LOC122723576, LOC122723623, manes.11g132700,
manes.s046300, manes.s091000, yp_009709922.1, yp_009709923.1, yp_009709929.1, yp_009709932.1, yp_009709936.1
